Amino acid metabolism > biosynthesis > aspartate family > aspartate-derived amino acids > threonine > threonine synthase
Davidia involucrata, MapMan bin assignment (PLAZA 5.0)

Identifier: 4.1.2.2.7.1
Parent bin: Amino acid metabolism > biosynthesis > aspartate family > aspartate-derived amino acids > threonine

Genes assigned to this bin (3):
- Dinv30368
- Dinv37886
- Dinv42354
